Pathway: Arginine and proline metabolism - Rugosibacter aromaticivorans
KEGG pathway rbu00330
Organism: Rugosibacter aromaticivorans (Prokaryotes > Bacteria > Betaproteobacteria > Rugosibacter)
The steps and any description are KEGG's general ones. This genome's genes are matched to them by orthology.
Class: Metabolism > Amino acid metabolism

## Proline biosynthesis, glutamate => proline (module M00015, complete in this genome)
1) L-Glutamate => L-Glutamyl 5-phosphate. ATP + L-Glutamate <=> ADP + L-Glutamyl 5-phosphate (R00239, EC 2.7.2.11). Catalysed by glutamate 5-kinase: PG1C_05305.
2) L-Glutamyl 5-phosphate => L-Glutamate 5-semialdehyde. L-Glutamate 5-semialdehyde + Orthophosphate + NADP+ <=> L-Glutamyl 5-phosphate + NADPH + H+ (R03313, EC 1.2.1.41). Catalysed by glutamate-5-semialdehyde dehydrogenase: PG1C_11750.
3) L-Glutamate 5-semialdehyde <=> (S)-1-Pyrroline-5-carboxylate. L-Glutamate 5-semialdehyde <=> (S)-1-Pyrroline-5-carboxylate + H2O (R03314). Non-enzymatic.
4) (S)-1-Pyrroline-5-carboxylate <=> L-Proline. L-Proline + NADP+ <=> (S)-1-Pyrroline-5-carboxylate + NADPH + H+ (R01251, EC 1.5.1.2). Catalysed by pyrroline-5-carboxylate reductase: PG1C_13240.

## Polyamine biosynthesis, arginine => agmatine => putrescine => spermidine (module M00133, partly present)
1) L-Arginine => Agmatine. L-Arginine <=> Agmatine + CO2 (R00566, EC 4.1.1.19). Catalysed by arginine decarboxylase: PG1C_05910.
2) Agmatine => Putrescine. Reaction R01157. No gene is listed for this step.
3) New starting compound: S-Adenosyl-L-methionine => S-Adenosylmethioninamine. Reaction R00178. No gene is listed for this step.
4) S-Adenosylmethioninamine + Putrescine => Spermidine. S-Adenosylmethioninamine + Putrescine <=> 5'-Methylthioadenosine + Spermidine (R01920, EC 2.5.1.16). Catalysed by spermidine synthase: PG1C_01340, PG1C_11615.

## Further reactions
- N4-Acetylaminobutanal => 4-Acetamidobutanoate. N4-Acetylaminobutanal + NAD+ + H2O <=> 4-Acetamidobutanoate + NADH + H+ (R05050, EC 1.2.1.3). Catalysed by aldehyde dehydrogenase (NAD+): PG1C_11295.
- (S)-1-Pyrroline-5-carboxylate <=> L-Proline. L-Proline + NAD+ <=> (S)-1-Pyrroline-5-carboxylate + NADH + H+ (R01248, EC 1.5.1.2). Catalysed by pyrroline-5-carboxylate reductase: PG1C_13240.
- 4-Aminobutyraldehyde => 4-Aminobutanoate. 4-Aminobutyraldehyde + NADP+ + H2O <=> 4-Aminobutanoate + NADPH + H+ (R01986, EC 1.2.1.3). Catalysed by aldehyde dehydrogenase (NAD+): PG1C_11295.
- 4-Aminobutyraldehyde => 4-Aminobutanoate. 4-Aminobutyraldehyde + NAD+ + H2O <=> 4-Aminobutanoate + NADH + H+ (R02549, EC 1.2.1.3). Catalysed by aldehyde dehydrogenase (NAD+): PG1C_11295.
- L-1-Pyrroline-3-hydroxy-5-carboxylate => Hydroxyproline. Hydroxyproline + NAD+ <=> L-1-Pyrroline-3-hydroxy-5-carboxylate + NADH + H+ (R03291, EC 1.5.1.2). Catalysed by pyrroline-5-carboxylate reductase: PG1C_13240.
- L-1-Pyrroline-3-hydroxy-5-carboxylate => Hydroxyproline. Hydroxyproline + NADP+ <=> L-1-Pyrroline-3-hydroxy-5-carboxylate + NADPH + H+ (R03293, EC 1.5.1.2). Catalysed by pyrroline-5-carboxylate reductase: PG1C_13240.
- L-erythro-4-Hydroxyglutamate => (4R)-4-Hydroxy-2-oxoglutarate. D-Aspartate + (4R)-4-Hydroxy-2-oxoglutarate <=> Oxaloacetate + L-erythro-4-Hydroxyglutamate (R05053, EC 2.6.1.21). Catalysed by D-alanine transaminase: PG1C_00130.

## Modules complete in this genome
- Proline biosynthesis, glutamate => proline (M00015)
